One subsystem of AGORA2 Lactobacillus jensenii 269 3, a genome-scale metabolic model of Lactobacillus jensenii 269 3, version 2.01: 4 reactions and 3 genes.
Reactions are grouped by the subsystem they have in other AGORA2 strains.

1. Alanyl Aminopeptidase (Cys-Gly), EC 3.4.11.1, 3.4.11.2, 3.4.11.23, 3.4.13.-, 3.4.13.18
   L-cysteinylglycine + H2O -> L-cysteine + Glycine  (cytoplasm)
   Genes: LACJE0001_RS02935 or LACJE0001_RS02285 or BUE77_RS07550 [WP_006585627.1]

2. Gamma-Glutamylcysteine Synthetase, EC 6.3.2.2
   ATP + L-cysteine + L-glutamate -> ADP + gamma-L-Glutamyl-L-cysteine + H+ + phosphate  (cytoplasm)

3. Glutathione Synthetase, EC 6.3.2.3
   ATP + gamma-L-Glutamyl-L-cysteine + Glycine -> ADP + Reduced glutathione + H+ + phosphate  (cytoplasm)

4. Gamma-glutamyltransferase, EC 2.3.2.2
   L-cysteinylglycine + L-glutamate -> Reduced glutathione + H2O  (cytoplasm)

Genes: LACJE0001_RS02935, LACJE0001_RS02285, BUE77_RS07550

Subsystem: Glutathione metabolism